Alanine, aspartate and glutamate metabolism - Crocosphaera watsonii
KEGG pathway cwa00250
Organism: Crocosphaera watsonii (Prokaryotes > Bacteria > Cyanobacteriota > Crocosphaera)
The steps and any description are KEGG's general ones. This genome's genes are matched to them by orthology.
Class: Metabolism > Amino acid metabolism

## GABA (gamma-Aminobutyrate) shunt (module M00027, partly present)
(1) L-Glutamate => 4-Aminobutanoate. L-Glutamate <=> 4-Aminobutanoate + CO2 (R00261, EC 4.1.1.15). Catalysed by glutamate decarboxylase: CwatDRAFT_0649.
(2) 4-Aminobutanoate <=> Succinate semialdehyde. Reaction R01648 or R10178. No gene is listed for this step.
(3) Succinate semialdehyde => Succinate. Succinate semialdehyde + NAD+ + H2O <=> Succinate + NADH + H+ (R00713, EC 1.2.1.16). Catalysed by succinate-semialdehyde dehydrogenase / glutarate-semialdehyde dehydrogenase: CwatDRAFT_0969. Alternatively: Succinate semialdehyde + NADP+ + H2O <=> Succinate + NADPH + H+ (R00714, EC 1.2.1.16, 1.2.1.79). Catalysed by succinate-semialdehyde dehydrogenase / glutarate-semialdehyde dehydrogenase: CwatDRAFT_0969.

## Further reactions
  L-Glutamate <=> Ammonia + 2-Oxoglutarate. L-Glutamate + NADP+ + H2O <=> 2-Oxoglutarate + Ammonia + NADPH + H+ (R00248, EC 1.4.1.4). Catalysed by glutamate dehydrogenase (NADP+): CwatDRAFT_4713.
  L-Glutamate => L-Glutamine. ATP + L-Glutamate + Ammonia <=> ADP + Orthophosphate + L-Glutamine (R00253, EC 6.3.1.2). Catalysed by glutamine synthetase: CwatDRAFT_5271.
  L-Glutamine => Ammonia + L-Glutamate. L-Glutamine + H2O <=> L-Glutamate + Ammonia (R00256, EC 3.5.1.2, 6.3.5.5). Catalysed by glutaminase: CwatDRAFT_2717, CwatDRAFT_6702; carbamoyl-phosphate synthase large subunit: CwatDRAFT_5742; carbamoyl-phosphate synthase small subunit: CwatDRAFT_5089; phosphoribosylformylglycinamidine synthase subunit PurQ / glutaminase: CwatDRAFT_6487.
  L-Glutamine => Carbamoyl phosphate. 2 ATP + L-Glutamine + HCO3- + H2O <=> 2 ADP + Orthophosphate + L-Glutamate + Carbamoyl phosphate (R00575, EC 6.3.5.5). Catalysed by carbamoyl-phosphate synthase large subunit: CwatDRAFT_5742; carbamoyl-phosphate synthase small subunit: CwatDRAFT_5089.
  L-Glutamine => D-Glucosamine 6-phosphate. L-Glutamine + D-Fructose 6-phosphate <=> L-Glutamate + D-Glucosamine 6-phosphate (R00768, EC 2.6.1.16). Catalysed by glutamine---fructose-6-phosphate transaminase (isomerizing): CwatDRAFT_6625.
  L-Glutamine => 5-Phosphoribosylamine. 5-Phosphoribosylamine + Diphosphate + L-Glutamate <=> L-Glutamine + 5-Phospho-alpha-D-ribose 1-diphosphate + H2O (R01072, EC 2.4.2.14). Catalysed by amidophosphoribosyltransferase: CwatDRAFT_4479.
  (S)-1-Pyrroline-5-carboxylate <=> L-Glutamate. (S)-1-Pyrroline-5-carboxylate + NAD+ + 2 H2O <=> L-Glutamate + NADH + H+ (R00707, EC 1.2.1.88). Catalysed by RHH-type transcriptional regulator, proline utilization regulon repressor / proline dehydrogenase / delta 1-pyrroline-5-carboxylate dehydrogenase: CwatDRAFT_0865.
  (S)-1-Pyrroline-5-carboxylate <=> L-Glutamate. (S)-1-Pyrroline-5-carboxylate + NADP+ + 2 H2O <=> L-Glutamate + NADPH + H+ (R00708, EC 1.2.1.88). Catalysed by RHH-type transcriptional regulator, proline utilization regulon repressor / proline dehydrogenase / delta 1-pyrroline-5-carboxylate dehydrogenase: CwatDRAFT_0865.
  Pyruvate => L-Alanine. L-Alanine + NAD+ + H2O <=> Pyruvate + Ammonia + NADH + H+ (R00396, EC 1.4.1.1). Catalysed by alanine dehydrogenase: CwatDRAFT_1840.
  L-Alanine => Pyruvate. L-Alanine + Glyoxylate <=> Pyruvate + Glycine (R00369, EC 2.6.1.44). Catalysed by alanine-glyoxylate transaminase / serine-glyoxylate transaminase / serine-pyruvate transaminase: CwatDRAFT_4984.
  L-Aspartate <=> Oxaloacetate. L-Aspartate + 2-Oxoglutarate <=> Oxaloacetate + L-Glutamate (R00355, EC 2.6.1.1). Catalysed by aspartate aminotransferase: CwatDRAFT_2196; aspartate aminotransferase: CwatDRAFT_5572.
  L-Aspartate => Oxaloacetate. L-Aspartate + H2O + Oxygen <=> Oxaloacetate + Ammonia + Hydrogen peroxide (R00357, EC 1.4.3.16). Catalysed by L-aspartate oxidase: CwatDRAFT_2580.
  L-Asparagine => L-Aspartate. L-Asparagine + H2O <=> L-Aspartate + Ammonia (R00485, EC 3.5.1.1). Catalysed by L-asparaginase: CwatDRAFT_4815; L-asparaginase / beta-aspartyl-peptidase: CwatDRAFT_1920.
  N-Acetyl-L-aspartate => L-Aspartate. N-Acetyl-L-aspartate + H2O <=> Acetate + L-Aspartate (R00488, EC 3.5.1.15). Catalysed by aspartoacylase: CwatDRAFT_5318.
  L-Aspartate <=> L-Asparagine. ATP + L-Aspartate + L-Glutamine + H2O <=> AMP + Diphosphate + L-Asparagine + L-Glutamate (R00578, EC 6.3.5.4). Catalysed by asparagine synthase (glutamine-hydrolysing): CwatDRAFT_1619, CwatDRAFT_2751, CwatDRAFT_3142.
  L-Aspartate => N6-(1,2-Dicarboxyethyl)-AMP. GTP + IMP + L-Aspartate <=> GDP + Orthophosphate + N6-(1,2-Dicarboxyethyl)-AMP (R01135, EC 6.3.4.4). Catalysed by adenylosuccinate synthase: CwatDRAFT_4351.
  N6-(1,2-Dicarboxyethyl)-AMP => Fumarate. N6-(1,2-Dicarboxyethyl)-AMP <=> Fumarate + AMP (R01083, EC 4.3.2.2). Catalysed by adenylosuccinate lyase: CwatDRAFT_4168.
  L-Aspartate => N-Carbamoyl-L-aspartate. Carbamoyl phosphate + L-Aspartate <=> Orthophosphate + N-Carbamoyl-L-aspartate (R01397, EC 2.1.3.2). Catalysed by aspartate carbamoyltransferase catalytic subunit: CwatDRAFT_6596.
  L-Aspartate => N-(L-Arginino)succinate. ATP + L-Citrulline + L-Aspartate <=> AMP + Diphosphate + N-(L-Arginino)succinate (R01954, EC 6.3.4.5). Catalysed by argininosuccinate synthase: CwatDRAFT_0464.
  N-(L-Arginino)succinate => Fumarate. N-(L-Arginino)succinate <=> Fumarate + L-Arginine (R01086, EC 4.3.2.1). Catalysed by argininosuccinate lyase: CwatDRAFT_1495.

## Compounds on the reference map, across all species
Ammonia; Pyruvate; L-Glutamate; 2-Oxoglutarate; Oxaloacetate; L-Alanine; Succinate; L-Aspartate; L-Glutamine; Fumarate; L-Asparagine; Citrate; Carbamoyl phosphate; Succinate semialdehyde; 4-Aminobutanoate; D-Glucosamine 6-phosphate; D-Aspartate; N-Carbamoyl-L-aspartate; 2-Oxoglutaramate; N-Acetyl-L-aspartate; 2-Oxosuccinamate; 5-Phosphoribosylamine; N-(L-Arginino)succinate; N6-(1,2-Dicarboxyethyl)-AMP; (S)-1-Pyrroline-5-carboxylate; N-Acetylaspartylglutamate; beta-Citryl-L-glutamate; N-Acetylaspartylglutamylglutamate

## Related pathways
  Glycolysis / Gluconeogenesis; Citrate cycle (TCA cycle); Arginine biosynthesis; Purine metabolism; Pyrimidine metabolism; Glycine, serine and threonine metabolism; Monobactam biosynthesis; Lysine biosynthesis; Arginine and proline metabolism; Histidine metabolism; beta-Alanine metabolism; Cyanoamino acid metabolism; D-Amino acid metabolism; Glutathione metabolism; Amino sugar and nucleotide sugar metabolism; Pyruvate metabolism; Glyoxylate and dicarboxylate metabolism; Butanoate metabolism; C5-Branched dibasic acid metabolism; Nicotinate and nicotinamide metabolism; Pantothenate and CoA biosynthesis; Porphyrin metabolism; Nitrogen metabolism
